1206721.4 (emmamglass/ProbioticsAndWomensHealth): Ubiquinone and other terpenoid-quinone biosynthesis
Organism: Nocardia asiatica NBRC 100129
27 reactions and 72 genes.
The model file names no subsystems; reactions are grouped by the subsystem or pathway that their identifiers have in BiGG, VMH, KEGG or MetaCyc, so a group may be only a fragment of its pathway.
Identifiers like acq:AM609_01730 are KEGG genes, often of other species, which seem to stand in for this genome's matching genes.

1. Tyrosine Transaminase, EC 2.6.1.1, 2.6.1.5, 2.6.1.57
   L-Tyrosine + 2-Oxoglutarate <=> p-hydroxyphenylpyruvate + L-Glutamate  (cytosol)
   Genes: acq:AM609_01730 or noz:DMB37_31560 or nbr:O3I_041050 or nfr:ERS450000_04006 or xbv:XBW1_3298 or noz:DMB37_32795 or pmut:DPM13_18890

2. 4-Hydroxyphenylpyruvate-Dioxygenase-Rxn.E, EC 1.13.11.27
   O2 + p-hydroxyphenylpyruvate => Homogentisate + CO2  (cytosol)
   Genes: noz:DMB37_17020

3. R08774, EC 2.1.1.201
   2-Polyprenyl-6-methoxy-1,4-benzoquinone + S-Adenosyl-L-methionine <=> 2-Polyprenyl-3-methyl-6-methoxy-1,4-benzoquinone + S-Adenosyl-homocysteine + H+  (cytosol)
   Genes: nbr:O3I_038595 or noh:G5V57_05155 or noz:DMB37_36850 or ttl:TtJL18_1948 or pvi:Cvib_1482 or noz:DMB37_20515 or din:Selin_1324 or rmu:RMDY18_03800 or tfl:RPIT_02595 or pph:Ppha_0485 or scw:TU94_03795 or hhb:Hhub_2337 or pfla:Pflav_074510 or mac:MA_1319 or hmu:Hmuk_1274 or lxl:KDY119_02668

4. S-Adenosyl-L-Methione:Demethylmenaquinone Methyltransferase, EC 2.1.1.163
   2dmmq7 + S-Adenosyl-L-methionine <=> S-Adenosyl-homocysteine + H+ + mql7  (cytosol)
   Genes: nbr:O3I_038595 or noh:G5V57_05155 or noz:DMB37_36850 or ttl:TtJL18_1948 or pvi:Cvib_1482 or noz:DMB37_20515 or din:Selin_1324 or rmu:RMDY18_03800 or tfl:RPIT_02595 or pph:Ppha_0485 or scw:TU94_03795 or hhb:Hhub_2337 or pfla:Pflav_074510 or mac:MA_1319 or hmu:Hmuk_1274 or lxl:KDY119_02668

5. S-adenosyl-L-methione:demethylmenaquinol methyltransferase, EC 2.1.1.163
   Demethylmenaquinol + S-Adenosyl-L-methionine <=> S-Adenosyl-homocysteine + H+ + Menaquinol  (cytosol)
   Genes: nbr:O3I_038595 or noh:G5V57_05155 or noz:DMB37_36850 or ttl:TtJL18_1948 or pvi:Cvib_1482 or noz:DMB37_20515 or din:Selin_1324 or rmu:RMDY18_03800 or tfl:RPIT_02595 or pph:Ppha_0485 or scw:TU94_03795 or hhb:Hhub_2337 or pfla:Pflav_074510 or mac:MA_1319 or hmu:Hmuk_1274 or lxl:KDY119_02668

6. R05614, EC 2.1.1.64
   2-Octaprenyl-3-methyl-5-hydroxy-6-methoxy-1,4-benzoquinone + S-Adenosyl-L-methionine <=> Ubiquinone-8 + S-Adenosyl-homocysteine + 3 H+  (cytosol)
   Genes: salj:SMD11_1604 or sus:Acid_7436 or opr:Ocepr_0155 or ccn:H924_05950 or blas:BSY18_3398 or salh:HMF8227_00976 or mhey:H2LOC_020120 or chn:A605_06570 or pzh:CX676_07380 or dma:DMR_39330

7. S-Adenosyl-L-Methionine:3-(All-Trans-Octaprenyl)Benzene-1,2-Diol 2-O-Methyltransferase, EC 2.1.1.222
   2-Octaprenyl-6-hydroxyphenol + S-Adenosyl-L-methionine <=> 2-Octaprenyl-6-methoxyphenol + S-Adenosyl-homocysteine + H+  (cytosol)
   Genes: salj:SMD11_1604 or sus:Acid_7436 or opr:Ocepr_0155 or ccn:H924_05950 or blas:BSY18_3398 or salh:HMF8227_00976 or mhey:H2LOC_020120 or chn:A605_06570 or pzh:CX676_07380 or dma:DMR_39330

8. S-Adenosyl-L-Methionine:3-Polyprenylcatechol 1-O-Methyltransferase;, EC 2.1.1.-, 2.1.1.222
   3-Polyprenylcatechol + S-Adenosyl-L-methionine <=> 2-Polyprenyl-6-methoxyphenol + S-Adenosyl-homocysteine + H+  (cytosol)
   Genes: salj:SMD11_1604 or sus:Acid_7436 or opr:Ocepr_0155 or ccn:H924_05950 or blas:BSY18_3398 or salh:HMF8227_00976 or mhey:H2LOC_020120 or chn:A605_06570 or pzh:CX676_07380 or dma:DMR_39330

9. R08781, EC 2.1.1.114, 2.1.1.64
   2-Polyprenyl-3-methyl-5-hydroxy-6-methoxy-1,4-benzoquinone + S-Adenosyl-L-methionine <=> S-Adenosyl-homocysteine + Q  (cytosol)
   Genes: salj:SMD11_1604 or sus:Acid_7436 or opr:Ocepr_0155 or ccn:H924_05950 or blas:BSY18_3398 or salh:HMF8227_00976 or mhey:H2LOC_020120 or chn:A605_06570 or pzh:CX676_07380 or dma:DMR_39330

10. Nadh:Menaquinone Oxidoreductase, EC 1.6.5.2
   mql7 + NADH + H+ <=> Menaquinol + NAD  (cytosol)
   Genes: nbr:O3I_019540 or pact:CA264_10595 or stq:Spith_0617 or ncy:NOCYR_2247 or nod:FOH10_10695 or sbe:RAAC3_TM7C01G0130 or nod:FOH10_33885 or dat:HRM2_16600 or jte:ASJ30_00605 or pprf:DPRO_1646 or dko:I596_93 or sry:M621_12575 or ank:AnaeK_3195 or sro:Sros_9088 or sro:Sros_2210 or asla:NCTC11923_01969 or amq:AMETH_4195 or dex:HWD60_05920 or rmg:Rhom172_2379 or nsl:BOX37_06515

11. R08775, EC 1.14.13.-
   NADPH + O2 + 2-Polyprenyl-3-methyl-6-methoxy-1,4-benzoquinone <=> 2-Polyprenyl-3-methyl-5-hydroxy-6-methoxy-1,4-benzoquinone + H2O + NADP  (cytosol)
   Genes: ghl:GM160_02805

12. rxn03397_c, EC 2.1.1.201
   2-Octaprenyl-6-methoxy-1,4-benzoquinone + S-Adenosyl-L-methionine => 2-Octaprenyl-3-methyl-6-methoxy-1,4-benzoquinone + S-Adenosyl-homocysteine + H+  (cytosol)
   Genes: nbr:O3I_038595 or noh:G5V57_05155 or noz:DMB37_36850 or ttl:TtJL18_1948 or pvi:Cvib_1482 or noz:DMB37_20515 or din:Selin_1324 or rmu:RMDY18_03800 or tfl:RPIT_02595 or pph:Ppha_0485 or scw:TU94_03795 or hhb:Hhub_2337 or pfla:Pflav_074510 or mac:MA_1319 or hmu:Hmuk_1274 or lxl:KDY119_02668

13. 2-Octaprenyl-3-Methyl-6-Methoxy-1,4-Benzoquinone ,Nadph2:Oxygen Oxidoreductase, EC 1.14.13.-
   NADPH + O2 + 3 H+ + 2-Octaprenyl-3-methyl-6-methoxy-1,4-benzoquinone => 2-Octaprenyl-3-methyl-5-hydroxy-6-methoxy-1,4-benzoquinone + H2O + NADP  (cytosol)
   Genes: ghl:GM160_02805

14. 4-hydroxy-3-polyprenylbenzoate carboxy-lyase, EC 4.1.1.-
   2-Polyprenylphenol + CO2 <=> 4-Hydroxy-3-polyprenylbenzoate + H+  (cytosol)
   Genes: din:Selin_2041

15. 4-Hydroxybenzoyl-CoA hydrolase, EC 3.1.2.23
   4-Hydroxybenzoyl-CoA + H2O => CoA + H+ + 4-Hydroxybenzoate  (cytosol)
   Genes: psw:LK03_11285

16. chorismate pyruvate-lyase (4-hydroxybenzoate-forming), EC 4.1.3.40
   Chorismate => Pyruvate + 4-Hydroxybenzoate  (cytosol)
   Genes: amu:Amuc_1292

17. RXN-2562, EC 2.1.1.95
   delta-Tocopherol + S-Adenosyl-L-methionine => beta-Tocopherol + S-Adenosyl-homocysteine + H+  (cytosol)
   Genes: mdh:AYM39_13305 or syne:Syn6312_1639

18. S-adenosyl-L-methionine:gamma-tocopherol 5-O-methyltransferase, EC 2.1.1.95
   gamma-Tocopherol + S-Adenosyl-L-methionine => Vitamin E + S-Adenosyl-homocysteine + H+  (cytosol)
   Genes: mdh:AYM39_13305 or syne:Syn6312_1639

19. Menf, EC 5.4.4.2, 5.4.99.6
   Chorismate <=> Isochorismate  (cytosol)
   Genes: nbr:O3I_040695

20. Sephchc Synthase, EC 2.2.1.9
   2-Oxoglutarate + H+ + Isochorismate => CO2 + 2-Succinyl-5-enolpyruvyl-6-hydroxy-3-cyclohexene-1-carboxylate  (cytosol)
   Genes: nbr:O3I_038635

21. 5-Enolpyruvoyl-6-Hydroxy-2-Succinylcyclohex-3-Ene-1-Carboxylate Pyruvate-Lyase [(1R,6R)-6-Hydroxy-2-Succinylcyclohexa-2,4-Diene-1-Carboxylate-Forming], EC 4.2.99.20
   2-Succinyl-5-enolpyruvyl-6-hydroxy-3-cyclohexene-1-carboxylate => Pyruvate + SHCHC  (cytosol)
   Genes: kpul:GXN76_04690 or syc:syc0762_c

22. (1R,6R)-6-hydroxy-2-succinylcyclohexa-2,4-diene-1-carboxylate hydrolyase (2-succinylbenzoate-forming), EC 4.2.1.113
   SHCHC => Succinylbenzoate + H2O  (cytosol)
   Genes: noz:DMB37_20180 or mli:MULP_00927

23. O-Succinylbenzoate:CoA ligase (AMP-forming), EC 6.2.1.26
   Succinylbenzoate + ATP + CoA => Succinylbenzoyl-CoA + PPi + AMP + H+  (cytosol)
   Genes: ncy:NOCYR_4939

24. Naphthoate Synthase, EC 4.1.3.36
   Succinylbenzoyl-CoA + H+ <=> H2O + 1,4-Dihydroxy-2-naphthoyl-CoA  (cytosol)
   Genes: nbr:O3I_038655

25. 1,4-dihydroxy-2-naphthoyl-CoA hydrolase, EC 3.1.2.28
   1,4-Dihydroxy-2-naphthoyl-CoA + H2O => 1-4-Dihydroxy-2-naphthoate + CoA + H+  (cytosol)
   Genes: rop:ROP_34540 or nbr:O3I_032470 or noz:DMB37_40290

26. rxn04673, EC 2.5.1.-
   1-4-Dihydroxy-2-naphthoate + Phytyl diphosphate => Demethylphylloquinone + CO2 + PPi + 2 H+  (cytosol)
   Genes: noz:DMB37_17460

27. rxn04674, EC 2.1.1.163
   Demethylphylloquinone + S-Adenosyl-L-methionine => Vitamin K1 + S-Adenosyl-homocysteine + H+  (cytosol)
   Genes: nbr:O3I_038595 or noh:G5V57_05155 or noz:DMB37_36850 or ttl:TtJL18_1948 or pvi:Cvib_1482 or noz:DMB37_20515 or din:Selin_1324 or rmu:RMDY18_03800 or tfl:RPIT_02595 or pph:Ppha_0485 or scw:TU94_03795 or hhb:Hhub_2337 or pfla:Pflav_074510 or mac:MA_1319 or hmu:Hmuk_1274 or lxl:KDY119_02668

Genes: nbr:O3I_019540, pact:CA264_10595, stq:Spith_0617, ncy:NOCYR_2247, nod:FOH10_10695, sbe:RAAC3_TM7C01G0130, nod:FOH10_33885, dat:HRM2_16600, jte:ASJ30_00605, pprf:DPRO_1646, dko:I596_93, sry:M621_12575, ank:AnaeK_3195, sro:Sros_9088, sro:Sros_2210, asla:NCTC11923_01969, amq:AMETH_4195, dex:HWD60_05920, rmg:Rhom172_2379, nsl:BOX37_06515, acq:AM609_01730, noz:DMB37_31560, nbr:O3I_041050, nfr:ERS450000_04006, xbv:XBW1_3298, noz:DMB37_32795, pmut:DPM13_18890, nbr:O3I_038595, noh:G5V57_05155, noz:DMB37_36850, ttl:TtJL18_1948, pvi:Cvib_1482, noz:DMB37_20515, din:Selin_1324, rmu:RMDY18_03800, tfl:RPIT_02595, pph:Ppha_0485, scw:TU94_03795, hhb:Hhub_2337, pfla:Pflav_074510, mac:MA_1319, hmu:Hmuk_1274, lxl:KDY119_02668, salj:SMD11_1604, sus:Acid_7436, opr:Ocepr_0155, ccn:H924_05950, blas:BSY18_3398, salh:HMF8227_00976, mhey:H2LOC_020120, chn:A605_06570, pzh:CX676_07380, dma:DMR_39330, din:Selin_2041, psw:LK03_11285, rop:ROP_34540, nbr:O3I_032470, noz:DMB37_40290, noz:DMB37_17460, amu:Amuc_1292, nbr:O3I_038655, ghl:GM160_02805, noz:DMB37_20180, mli:MULP_00927, mdh:AYM39_13305, syne:Syn6312_1639, nbr:O3I_040695, kpul:GXN76_04690, syc:syc0762_c, ncy:NOCYR_4939, noz:DMB37_17020, nbr:O3I_038635